Clusters of the STRING functional association network
Organism: Herminiimonas arsenicoxydans
Each line gives the genes, then the name.

HEAR1450 (Putative transporter protein, AmiS/UreI family); HEAR1451 (Putative regulatory protein fmdB); fmdA (Formamidase (Formamide amidohydrolase)); HEAR1455 (Two-component response regulator, LuxR family); HEAR3095 (Conserved hypothetical protein, putative acetamidase/formamidase) -> Formamidase activity, and Putative regulatory protein
HEAR1456 (Hypothetical protein); HEAR1457 (Putative transcription elongation factor GreA); HEAR1458 (Hypothetical protein); HEAR1459 (Putative permease); HEAR1461 (Conserved hypothetical protein, putative SAM-dependent methyltransfera) -> Mixed, incl. Enzyme binding, and Methyltransferase domain
HEAR0032 (Putative 4-oxalocrotonate tautomerase); HEAR0352 (Conserved hypothetical protein); fpr (ferredoxin--NADP+ reductase); HEAR0931 (Hypothetical protein); HEAR1423 (Conserved hypothetical protein, putative 4-oxalocrotonate tautomerase); HEAR1424 (Putative Bacterial regulatory protein, MarR); HEAR1425 (Oxidoreductase, 2OG-Fe(II) oxygenase family); HEAR1426 (Hypothetical protein); HEAR3182 (Putative glutamine amidotransferase); HEAR3183 (Putative thioredoxin); insI1 (Transposase IS30 family); insI2 (Transposase IS30 family); HEAR3217 (Hypothetical protein); HEAR3240 (Hypothetical protein); HEAR3241 (Putative 4-oxalocrotonate tautomerase) -> Mixed, incl. Tautomerase/MIF superfamily, and Homeodomain-like domain
HEAR0352 (Conserved hypothetical protein); fpr (ferredoxin--NADP+ reductase); HEAR0931 (Hypothetical protein); HEAR3182 (Putative glutamine amidotransferase); HEAR3183 (Putative thioredoxin); insI1 (Transposase IS30 family); insI2 (Transposase IS30 family); HEAR3217 (Hypothetical protein) -> Mixed, incl. Homeodomain-like domain, and Oxidoreductase FAD-binding domain
HEAR0032 (Putative 4-oxalocrotonate tautomerase); HEAR1423 (Conserved hypothetical protein, putative 4-oxalocrotonate tautomerase); HEAR1424 (Putative Bacterial regulatory protein, MarR); HEAR1425 (Oxidoreductase, 2OG-Fe(II) oxygenase family); HEAR1426 (Hypothetical protein); HEAR3241 (Putative 4-oxalocrotonate tautomerase) -> Tautomerase/MIF superfamily, and Monosaccharide binding
uspA (Universal stress protein UspA); HEAR0392 (Hypothetical protein); HEAR0659 (Transposase IS21 family (partial)); HEAR1504 (Putative Peptidase S11, D-alanyl-D-alanine carboxypeptidase 1); HEAR1505 (Hypothetical protein); HEAR1513 (Putative Universal stress protein UspA); HEAR2343 (Hypothetical protein); HEAR2344 (Conserved hypothetical protein, putative hemerythrin binding domain); HEAR2346 (Hypothetical protein); HEAR2347 (Putative universel stress protein UspA); HEAR2348 (Putative Sulfite:cytochrome c oxidoreductase subunit B SorB-like); sorA (Sulfite:cytochrome c oxidoreductase subunit A); HEAR2350 (Conserved hypothetical protein); HEAR2351 (Putative universel stress protein UspA); HEAR3346 (Putative universal stress protein UspA) -> Mixed, incl. Universal stress protein A family, and L,D-transpeptidase catalytic domain
HEAR2343 (Hypothetical protein); HEAR2344 (Conserved hypothetical protein, putative hemerythrin binding domain); HEAR2346 (Hypothetical protein); HEAR2347 (Putative universel stress protein UspA); HEAR2348 (Putative Sulfite:cytochrome c oxidoreductase subunit B SorB-like); sorA (Sulfite:cytochrome c oxidoreductase subunit A) -> Mixed, incl. Eukaryotic molybdopterin oxidoreductase, and Gas transport
uspA (Universal stress protein UspA); HEAR0392 (Hypothetical protein); HEAR0659 (Transposase IS21 family (partial)); HEAR1513 (Putative Universal stress protein UspA); HEAR2351 (Putative universel stress protein UspA); HEAR3346 (Putative universal stress protein UspA) -> Universal stress protein A family, and DNA strand exchange activity
HEAR1691 (Conserved hypothetical protein); HEAR1692 (Conserved hypothetical protein, putative SAM-dependent methyltransfera); HEAR1693 (Conserved hypothetical protein); hppA (K(+)-insensitive pyrophosphate-energized proton pump); HEAR2489 (Conserved hypothetical protein); HEAR2494 (Hypothetical protein) -> Mixed, incl. Inorganic diphosphatase activity, and Ribosomal protein L11 methyltransferase (PrmA)
HEAR0913 (Hypothetical protein); HEAR0914 (Conserved hypothetical protein); HEAR0915 (Conserved hypothetical protein); HEAR0916 (Putative transcriptional regulator (ArsR family)); HEAR0917 (Putative Hydroxyacylglutathione hydrolase); HEAR0945 (Putative rhodanese-like protein); HEAR0946 (Hypothetical protein); HEAR1572 (Hypothetical protein); HEAR1573 (Putative choloylglycine hydrolase protein (part 1)); HEAR1574 (Putative choloylglycine hydrolase protein (part 2)); HEAR3236 (Putative permease); HEAR3237 (Hypothetical protein) -> Mixed, incl. Choloylglycine hydrolase/NAAA C-terminal, and Ribonuclease Z/Hydroxyacylglutathione hydrolase-like
HEAR0913 (Hypothetical protein); HEAR0914 (Conserved hypothetical protein); HEAR0915 (Conserved hypothetical protein); HEAR0916 (Putative transcriptional regulator (ArsR family)); HEAR0917 (Putative Hydroxyacylglutathione hydrolase); HEAR0945 (Putative rhodanese-like protein) -> Mixed, incl. Ribonuclease Z/Hydroxyacylglutathione hydrolase-like, and HTH ArsR-type DNA-binding domain
HEAR1572 (Hypothetical protein); HEAR1573 (Putative choloylglycine hydrolase protein (part 1)); HEAR1574 (Putative choloylglycine hydrolase protein (part 2)); HEAR3236 (Putative permease); HEAR3237 (Hypothetical protein) -> Choloylglycine hydrolase/NAAA C-terminal, and Sulfite exporter TauE/SafE
HEAR1477 (Hypothetical protein); HEAR1478 (Conserved hypothetical protein); HEAR1479 (Conserved hypothetical protein); HEAR1480 (Hypothetical protein); HEAR2482 (Hypothetical protein); HEAR2483 (Conserved hypothetical protein, putative permease) -> Mixed, incl. DinB/YfiT-like putative metalloenzymes, and Nucleus
HEAR0989 (Putative Peptidase family M48); HEAR0990 (Conserved hypothetical protein); HEAR0991 (Hypothetical protein); HEAR1212 (Hypothetical protein); HEAR1214 (Putative Peptidase M48) -> Mixed, incl. Peptidase M48
dnaA (Chromosomal replication initiator protein DnaA); dnaN (DNA polymerase III, beta subunit); tag (DNA-3-methyladenine glycosylase I); HEAR0110 (DNA-3-methyladenine glycosylase 2); ogt (Methylated-DNA--protein-cysteine methyltransferase); HEAR0114 (Putative Bacterial DNA topoisomerase); HEAR0136 (Putative 5'-3' exonuclease); HEAR0161 (Putative Nuclease); ruvC (Crossover junction endodeoxyribonuclease RuvC); ruvA (Holliday junction DNA helicase ruvA); ruvB (Holliday junction DNA helicase ruvB); HEAR0259 (Conserved hypothetical protein); uvrD (DNA helicase II); polA (DNA polymerase I (POL I)); HEAR0345 (Putative Fumarylacetoacetate (FAA) hydrolase); mutL (DNA mismatch repair protein MutL); dnaG (DNA primase); dnaE (DNA polymerase III, alpha subunit); HEAR0580 (Putative DNA-polymerase/ribonuclease/exonuclease); HEAR0688 (Putative MobA/MobL family protein); HEAR0742 (Putative DNA polymerase III chi subunit, HolC); nth (Endonuclease III (DNA-(apurinic or apyrimidinic site) lyase)); HEAR0800 (Putative electron transport complex, ferredoxin subunit); dnaX (DNA polymerase III subunit tau [Contains: DNA polymerase III subunit g); HEAR1287 (Putative DNA-3-methyladenine glycosylase); ligA (DNA ligase (Polydeoxyribonucleotide synthase [NAD+])); holB (DNA polymerase III, delta prime subunit); HEAR1727 (ATP-dependent DNA ligase precursor); radA (DNA repair protein RadA (DNA repair protein Sms)); HEAR1977 (Putative integrase regulator R, partial); topB (DNA topoisomerase 3 (DNA topoisomerase III)); uvrA1 (UvrABC system protein A (UvrA protein) (Excinuclease ABC subunit A)); uvrB1 (UvrABC system protein B (Protein uvrB) (Excinuclease ABC subunit B)); uvrC1 (UvrABC system protein C (Protein uvrC) (Excinuclease ABC subunit C)); dnaB (Replicative DNA helicase); lexA (LexA repressor); mutS (DNA mismatch repair protein MutS); uvrB2 (UvrABC system protein B (Protein uvrB) (Excinuclease ABC subunit B)); dnaQ (DNA polymerase III subunit epsilon); rnhA (Ribonuclease HI (RNase HI)); HEAR2364 (Putative DNA polymerase X); HEAR2385 (Putative exodeoxyribonuclease III); recX (Regulatory protein RecX); recA (Protein RecA (Recombinase A)); HEAR2629 (Hypothetical protein, putative ribonuclease H domain); recN (DNA repair protein RecN (Recombination protein N)); holA (DNA polymerase III, delta subunit); recQ (ATP-dependent DNA helicase RecQ); mutM (Formamidopyrimidine-DNA glycosylase); HEAR2927 (Putative 3-methyladenine DNA glycosylase); ssb (Single-stranded DNA-binding protein (SSB) (Helix-destabilizing protein); uvrA2 (UvrABC system protein A (UvrA protein) (Excinuclease ABC subunit A)); dinB (DNA-directed DNA polymerase) -> DNA repair, and DNA replication
dnaA (Chromosomal replication initiator protein DnaA); dnaN (DNA polymerase III, beta subunit); HEAR0114 (Putative Bacterial DNA topoisomerase); HEAR0136 (Putative 5'-3' exonuclease); ruvC (Crossover junction endodeoxyribonuclease RuvC); ruvA (Holliday junction DNA helicase ruvA); ruvB (Holliday junction DNA helicase ruvB); HEAR0259 (Conserved hypothetical protein); uvrD (DNA helicase II); polA (DNA polymerase I (POL I)); HEAR0345 (Putative Fumarylacetoacetate (FAA) hydrolase); mutL (DNA mismatch repair protein MutL); dnaG (DNA primase); dnaE (DNA polymerase III, alpha subunit); HEAR0580 (Putative DNA-polymerase/ribonuclease/exonuclease); HEAR0688 (Putative MobA/MobL family protein); HEAR0742 (Putative DNA polymerase III chi subunit, HolC); dnaX (DNA polymerase III subunit tau [Contains: DNA polymerase III subunit g); holB (DNA polymerase III, delta prime subunit); radA (DNA repair protein RadA (DNA repair protein Sms)); HEAR1977 (Putative integrase regulator R, partial); topB (DNA topoisomerase 3 (DNA topoisomerase III)); uvrA1 (UvrABC system protein A (UvrA protein) (Excinuclease ABC subunit A)); uvrB1 (UvrABC system protein B (Protein uvrB) (Excinuclease ABC subunit B)); uvrC1 (UvrABC system protein C (Protein uvrC) (Excinuclease ABC subunit C)); dnaB (Replicative DNA helicase); lexA (LexA repressor); mutS (DNA mismatch repair protein MutS); uvrB2 (UvrABC system protein B (Protein uvrB) (Excinuclease ABC subunit B)); dnaQ (DNA polymerase III subunit epsilon); rnhA (Ribonuclease HI (RNase HI)); recX (Regulatory protein RecX); recA (Protein RecA (Recombinase A)); HEAR2629 (Hypothetical protein, putative ribonuclease H domain); recN (DNA repair protein RecN (Recombination protein N)); holA (DNA polymerase III, delta subunit); recQ (ATP-dependent DNA helicase RecQ); mutM (Formamidopyrimidine-DNA glycosylase); ssb (Single-stranded DNA-binding protein (SSB) (Helix-destabilizing protein); uvrA2 (UvrABC system protein A (UvrA protein) (Excinuclease ABC subunit A)); dinB (DNA-directed DNA polymerase) -> DNA replication, and DNA repair
HEAR1967 (Conserved hypothetical protein); HEAR1968 (Putative prophage CP4-57 regulatory protein); HEAR1969 (Conserved hypothetical protein); HEAR1970 (Conserved hypothetical protein); HEAR1971 (Putative transcriptional regulator); HEAR1972 (Conserved hypothetical protein); HEAR1973 (Conserved hypothetical protein); HEAR1974 (Conserved hypothetical protein); HEAR1980 (Conserved hypothetical protein); HEAR1982 (Conserved hypothetical protein); HEAR1983 (Conserved hypothetical protein); HEAR1985 (Conserved hypothetical protein); HEAR1986 (Conserved hypothetical protein); HEAR1987 (Conserved hypothetical protein); HEAR1988 (Conserved hypothetical protein); HEAR1989 (Conserved hypothetical protein); HEAR1990 (Conserved hypothetical protein); HEAR1991 (Conserved hypothetical protein); HEAR1992 (Conserved hypothetical protein); HEAR1993 (Conserved hypothetical protein); HEAR1994 (Conserved hypothetical protein); HEAR1995 (Conserved hypothetical protein); HEAR1996 (Conserved hypothetical protein, putative helicase); HEAR1997 (Conserved hypothetical protein, putative competence protein); HEAR1998 (Putative DNA helicase II); HEAR1999 (Conserved hypothetical protein, putative ATP-dependent endonuclease); HEAR2000 (Conserved hypothetical protein); HEAR2001 (Conserved hypothetical protein); HEAR2002 (Conserved hypothetical protein); HEAR2003 (Conserved hypothetical protein, putative lytic transglycolase); HEAR2004 (Conserved hypothetical protein); HEAR2005 (Conserved hypothetical protein, putative ATPase domain); HEAR2006 (Conserved hypothetical protein); HEAR2011 (Conserved hypothetical protein); HEAR2012 (Conserved hypothetical protein); HEAR2013 (Conserved hypothetical protein); HEAR2014 (Conserved hypothetical protein); HEAR2015 (Conserved hypothetical protein); HEAR2016 (Conserved hypothetical protein); HEAR2017 (Conserved hypothetical protein); HEAR2018 (Conserved hypothetical protein); HEAR2019 (Conserved hypothetical protein); HEAR2020 (Conserved hypothetical protein); HEAR2021 (Conserved hypothetical protein, putative disulfide isomerase); HEAR2022 (Putative DNA repair protein RadC); HEAR2023 (Conserved hypothetical protein); HEAR2024 (Conserved hypothetical protein); HEAR2025 (Conserved hypothetical protein); HEAR2026 (Conserved hypothetical protein); HEAR2027 (Conserved hypothetical protein); HEAR2028 (Conserved hypothetical protein); HEAR2029 (Conserved hypothetical protein); HEAR2030 (Conserved hypothetical protein, putative transcriptional regulator); HEAR2031 (Conserved hypothetical protein, putative relaxase); HEAR2052 (Putative transcriptional regulator, LysR family); int (Integrase) -> Mostly uncharacterized, incl. DNA integration, and Hydrolase activity, hydrolyzing O-glycosyl compounds
HEAR1968 (Putative prophage CP4-57 regulatory protein); HEAR1969 (Conserved hypothetical protein); HEAR1971 (Putative transcriptional regulator); HEAR1972 (Conserved hypothetical protein); HEAR1973 (Conserved hypothetical protein); HEAR1974 (Conserved hypothetical protein); HEAR1986 (Conserved hypothetical protein); HEAR1993 (Conserved hypothetical protein); HEAR1996 (Conserved hypothetical protein, putative helicase); HEAR1997 (Conserved hypothetical protein, putative competence protein); HEAR1998 (Putative DNA helicase II); HEAR1999 (Conserved hypothetical protein, putative ATP-dependent endonuclease); HEAR2000 (Conserved hypothetical protein); HEAR2002 (Conserved hypothetical protein); HEAR2003 (Conserved hypothetical protein, putative lytic transglycolase); HEAR2004 (Conserved hypothetical protein); HEAR2005 (Conserved hypothetical protein, putative ATPase domain); HEAR2006 (Conserved hypothetical protein); HEAR2011 (Conserved hypothetical protein); HEAR2012 (Conserved hypothetical protein); HEAR2013 (Conserved hypothetical protein); HEAR2014 (Conserved hypothetical protein); HEAR2015 (Conserved hypothetical protein); HEAR2016 (Conserved hypothetical protein); HEAR2017 (Conserved hypothetical protein); HEAR2018 (Conserved hypothetical protein); HEAR2019 (Conserved hypothetical protein); HEAR2020 (Conserved hypothetical protein); HEAR2021 (Conserved hypothetical protein, putative disulfide isomerase); HEAR2022 (Putative DNA repair protein RadC); HEAR2023 (Conserved hypothetical protein); HEAR2024 (Conserved hypothetical protein); HEAR2025 (Conserved hypothetical protein); HEAR2026 (Conserved hypothetical protein); HEAR2027 (Conserved hypothetical protein); HEAR2028 (Conserved hypothetical protein); HEAR2029 (Conserved hypothetical protein); HEAR2030 (Conserved hypothetical protein, putative transcriptional regulator); HEAR2031 (Conserved hypothetical protein, putative relaxase); HEAR2052 (Putative transcriptional regulator, LysR family); int (Integrase) -> Mostly uncharacterized, incl. Hydrolase activity, hydrolyzing O-glycosyl compounds, and Protein transmembrane transport
HEAR1968 (Putative prophage CP4-57 regulatory protein); HEAR1969 (Conserved hypothetical protein); HEAR1971 (Putative transcriptional regulator); HEAR1972 (Conserved hypothetical protein); HEAR1973 (Conserved hypothetical protein); HEAR1974 (Conserved hypothetical protein); HEAR1986 (Conserved hypothetical protein); HEAR1993 (Conserved hypothetical protein); HEAR1996 (Conserved hypothetical protein, putative helicase); HEAR1997 (Conserved hypothetical protein, putative competence protein); HEAR1998 (Putative DNA helicase II); HEAR1999 (Conserved hypothetical protein, putative ATP-dependent endonuclease); HEAR2000 (Conserved hypothetical protein); HEAR2002 (Conserved hypothetical protein); HEAR2003 (Conserved hypothetical protein, putative lytic transglycolase); HEAR2004 (Conserved hypothetical protein); HEAR2005 (Conserved hypothetical protein, putative ATPase domain); HEAR2006 (Conserved hypothetical protein); HEAR2012 (Conserved hypothetical protein); HEAR2016 (Conserved hypothetical protein); HEAR2017 (Conserved hypothetical protein); HEAR2018 (Conserved hypothetical protein); HEAR2019 (Conserved hypothetical protein); HEAR2020 (Conserved hypothetical protein); HEAR2021 (Conserved hypothetical protein, putative disulfide isomerase); HEAR2024 (Conserved hypothetical protein); HEAR2025 (Conserved hypothetical protein); HEAR2027 (Conserved hypothetical protein); HEAR2028 (Conserved hypothetical protein); HEAR2029 (Conserved hypothetical protein); HEAR2030 (Conserved hypothetical protein, putative transcriptional regulator); HEAR2031 (Conserved hypothetical protein, putative relaxase); HEAR2052 (Putative transcriptional regulator, LysR family); int (Integrase) -> Mostly uncharacterized, incl. Hydrolase activity, hydrolyzing O-glycosyl compounds, and Protein transmembrane transport
HEAR1968 (Putative prophage CP4-57 regulatory protein); HEAR1969 (Conserved hypothetical protein); HEAR1971 (Putative transcriptional regulator); HEAR1972 (Conserved hypothetical protein); HEAR1973 (Conserved hypothetical protein); HEAR1974 (Conserved hypothetical protein); HEAR1986 (Conserved hypothetical protein); HEAR1993 (Conserved hypothetical protein); HEAR1996 (Conserved hypothetical protein, putative helicase); HEAR1997 (Conserved hypothetical protein, putative competence protein); HEAR2000 (Conserved hypothetical protein); HEAR2002 (Conserved hypothetical protein); HEAR2003 (Conserved hypothetical protein, putative lytic transglycolase); HEAR2004 (Conserved hypothetical protein); HEAR2005 (Conserved hypothetical protein, putative ATPase domain); HEAR2006 (Conserved hypothetical protein); HEAR2012 (Conserved hypothetical protein); HEAR2016 (Conserved hypothetical protein); HEAR2017 (Conserved hypothetical protein); HEAR2018 (Conserved hypothetical protein); HEAR2019 (Conserved hypothetical protein); HEAR2020 (Conserved hypothetical protein); HEAR2021 (Conserved hypothetical protein, putative disulfide isomerase); HEAR2024 (Conserved hypothetical protein); HEAR2025 (Conserved hypothetical protein); HEAR2027 (Conserved hypothetical protein); HEAR2052 (Putative transcriptional regulator, LysR family) -> Mostly uncharacterized, incl. Hydrolase activity, hydrolyzing O-glycosyl compounds, and Protein transmembrane transport
HEAR1968 (Putative prophage CP4-57 regulatory protein); HEAR1969 (Conserved hypothetical protein); HEAR1971 (Putative transcriptional regulator); HEAR1972 (Conserved hypothetical protein); HEAR1973 (Conserved hypothetical protein); HEAR1974 (Conserved hypothetical protein); HEAR2000 (Conserved hypothetical protein); HEAR2002 (Conserved hypothetical protein); HEAR2003 (Conserved hypothetical protein, putative lytic transglycolase); HEAR2004 (Conserved hypothetical protein); HEAR2005 (Conserved hypothetical protein, putative ATPase domain); HEAR2006 (Conserved hypothetical protein); HEAR2012 (Conserved hypothetical protein); HEAR2016 (Conserved hypothetical protein); HEAR2017 (Conserved hypothetical protein); HEAR2018 (Conserved hypothetical protein); HEAR2019 (Conserved hypothetical protein); HEAR2020 (Conserved hypothetical protein); HEAR2021 (Conserved hypothetical protein, putative disulfide isomerase); HEAR2024 (Conserved hypothetical protein); HEAR2025 (Conserved hypothetical protein); HEAR2027 (Conserved hypothetical protein) -> Mostly uncharacterized, incl. Hydrolase activity, hydrolyzing O-glycosyl compounds, and ParB/Sulfiredoxin superfamily
HEAR2000 (Conserved hypothetical protein); HEAR2002 (Conserved hypothetical protein); HEAR2003 (Conserved hypothetical protein, putative lytic transglycolase); HEAR2004 (Conserved hypothetical protein); HEAR2005 (Conserved hypothetical protein, putative ATPase domain); HEAR2006 (Conserved hypothetical protein); HEAR2012 (Conserved hypothetical protein); HEAR2016 (Conserved hypothetical protein); HEAR2017 (Conserved hypothetical protein); HEAR2018 (Conserved hypothetical protein); HEAR2019 (Conserved hypothetical protein); HEAR2020 (Conserved hypothetical protein); HEAR2021 (Conserved hypothetical protein, putative disulfide isomerase); HEAR2024 (Conserved hypothetical protein); HEAR2025 (Conserved hypothetical protein); HEAR2027 (Conserved hypothetical protein) -> Mostly uncharacterized, incl. Hydrolase activity, hydrolyzing O-glycosyl compounds, and Chaperone-mediated protein folding
HEAR2012 (Conserved hypothetical protein); HEAR2016 (Conserved hypothetical protein); HEAR2017 (Conserved hypothetical protein); HEAR2018 (Conserved hypothetical protein); HEAR2019 (Conserved hypothetical protein); HEAR2020 (Conserved hypothetical protein); HEAR2021 (Conserved hypothetical protein, putative disulfide isomerase); HEAR2024 (Conserved hypothetical protein); HEAR2025 (Conserved hypothetical protein); HEAR2027 (Conserved hypothetical protein) -> Mixed, incl. Hydrolase activity, hydrolyzing O-glycosyl compounds, and Chaperone-mediated protein folding
HEAR2016 (Conserved hypothetical protein); HEAR2017 (Conserved hypothetical protein); HEAR2018 (Conserved hypothetical protein); HEAR2019 (Conserved hypothetical protein); HEAR2020 (Conserved hypothetical protein) -> Mixed, incl. Hydrolase activity, hydrolyzing O-glycosyl compounds, and Protein transmembrane transport
HEAR0114 (Putative Bacterial DNA topoisomerase); HEAR0136 (Putative 5'-3' exonuclease); uvrD (DNA helicase II); polA (DNA polymerase I (POL I)); mutL (DNA mismatch repair protein MutL); HEAR0688 (Putative MobA/MobL family protein); radA (DNA repair protein RadA (DNA repair protein Sms)); uvrA1 (UvrABC system protein A (UvrA protein) (Excinuclease ABC subunit A)); uvrB1 (UvrABC system protein B (Protein uvrB) (Excinuclease ABC subunit B)); uvrC1 (UvrABC system protein C (Protein uvrC) (Excinuclease ABC subunit C)); lexA (LexA repressor); mutS (DNA mismatch repair protein MutS); uvrB2 (UvrABC system protein B (Protein uvrB) (Excinuclease ABC subunit B)); recX (Regulatory protein RecX); recA (Protein RecA (Recombinase A)); recN (DNA repair protein RecN (Recombination protein N)); recQ (ATP-dependent DNA helicase RecQ); mutM (Formamidopyrimidine-DNA glycosylase); uvrA2 (UvrABC system protein A (UvrA protein) (Excinuclease ABC subunit A)); dinB (DNA-directed DNA polymerase) -> DNA repair, and DNA helicase activity
HEAR0114 (Putative Bacterial DNA topoisomerase); HEAR0136 (Putative 5'-3' exonuclease); polA (DNA polymerase I (POL I)); mutL (DNA mismatch repair protein MutL); HEAR0688 (Putative MobA/MobL family protein); radA (DNA repair protein RadA (DNA repair protein Sms)); lexA (LexA repressor); mutS (DNA mismatch repair protein MutS); recX (Regulatory protein RecX); recA (Protein RecA (Recombinase A)); recN (DNA repair protein RecN (Recombination protein N)); recQ (ATP-dependent DNA helicase RecQ); mutM (Formamidopyrimidine-DNA glycosylase); dinB (DNA-directed DNA polymerase) -> Mixed, incl. Damaged DNA binding, and 5-3 exonuclease
HEAR2002 (Conserved hypothetical protein); HEAR2003 (Conserved hypothetical protein, putative lytic transglycolase); HEAR2004 (Conserved hypothetical protein); HEAR2005 (Conserved hypothetical protein, putative ATPase domain); HEAR2006 (Conserved hypothetical protein) -> Mixed, incl. Glutathione oxidoreductase activity, and Transglycosylase SLT domain
HEAR1968 (Putative prophage CP4-57 regulatory protein); HEAR1969 (Conserved hypothetical protein); HEAR1971 (Putative transcriptional regulator); HEAR1972 (Conserved hypothetical protein); HEAR1973 (Conserved hypothetical protein) -> Mixed, incl. ParB/Sulfiredoxin superfamily, and Prophage CP4-57 regulatory protein (AlpA)
HEAR0136 (Putative 5'-3' exonuclease); polA (DNA polymerase I (POL I)); mutL (DNA mismatch repair protein MutL); mutS (DNA mismatch repair protein MutS); mutM (Formamidopyrimidine-DNA glycosylase) -> 5-3 exonuclease, and Mismatched DNA binding
